Glycerolipid metabolism in Sinocyclocheilus grahami (part 1 of 3)

Class: Lipid metabolism. Proteins placed by automatic annotation (unreviewed entries).

Member: diacylglycerol kinase (ATP) (EC 2.7.1.107). Genes: dgkd (A0A672JTP5), dgkh (A0A672JZI1), LOC107561307 (A0A672L3N7), LOC107553311 (A0A672M1C3), LOC107595737 (A0A672P4Y9), LOC107581052 (A0A672P5H0), LOC107555039 (A0A672PNU6), LOC107587098 (A0A672PZH3), LOC107554592 (A0A672R2K1), LOC107584029 (A0A672RDA7), LOC107588135 (A0A672RXU8), LOC107562901 (A0A672S0X3)
  a 1,2-diacyl-sn-glycerol + ATP = a 1,2-diacyl-sn-glycero-3-phosphate + ADP + H(+) [RHEA:10272]
  1,2-di-(9Z-octadecenoyl)-sn-glycerol + ATP = 1,2-di-(9Z-octadecenoyl)-sn-glycero-3-phosphate + ADP + H(+) [RHEA:40327]
Member: diacylglycerol kinase (ATP) (EC 2.7.1.107); ceramide kinase (EC 2.7.1.138); acylglycerol kinase (EC 2.7.1.94). Genes: agk (A0A672SQV1)
  a 1,2-diacyl-sn-glycerol + ATP = a 1,2-diacyl-sn-glycero-3-phosphate + ADP + H(+) [RHEA:10272]
  1,2-di-(9Z-octadecenoyl)-sn-glycerol + ATP = 1,2-di-(9Z-octadecenoyl)-sn-glycero-3-phosphate + ADP + H(+) [RHEA:40327]
  an N-acylsphing-4-enine + ATP = an N-acylsphing-4-enine 1-phosphate + ADP + H(+) [RHEA:17929]
  1-hexadecanoyl-sn-glycerol + ATP = 1-hexadecanoyl-sn-glycero-3-phosphate + ADP + H(+) [RHEA:43308]
  N-(hexanoyl)sphing-4-enine + ATP = N-hexanoylsphing-4-enine 1-phosphate + ADP + H(+) [RHEA:43312]
  2-(5Z,8Z,11Z,14Z-eicosatetraenoyl)-glycerol + ATP = 2-(5Z,8Z,11Z,14Z-eicosatetraenoyl)-sn-glycero-3-phosphate + ADP + H(+) [RHEA:43316]
  1-(9Z-octadecenoyl)-sn-glycerol + ATP = 1-(9Z-octadecenoyl)-sn-glycero-3-phosphate + ADP + H(+) [RHEA:41079]
  a monoacylglycerol + ATP = a monoacyl-sn-glycero-3-phosphate + ADP + H(+) [RHEA:19293]
  a 1-acyl-sn-glycerol + ATP = a 1-acyl-sn-glycero-3-phosphate + ADP + H(+) [RHEA:33747]
  1-(5Z,8Z,11Z,14Z-eicosatetraenoyl)-sn-glycerol + ATP = 1-(5Z,8Z,11Z,14Z-eicosatetraenoyl)-sn-glycero-3-phosphate + ADP + H(+) [RHEA:43328]
  a 2-acylglycerol + ATP = a 2-acyl-sn-glycerol 3-phosphate + ADP + H(+) [RHEA:39847]
Member: diacylglycerol kinase (ATP) (EC 2.7.1.107); ceramide kinase (EC 2.7.1.138); acylglycerol kinase (EC 2.7.1.94). Genes: agk (A0A672SQN8)
  a 1,2-diacyl-sn-glycerol + ATP = a 1,2-diacyl-sn-glycero-3-phosphate + ADP + H(+) [RHEA:10272]
  1,2-di-(9Z-octadecenoyl)-sn-glycerol + ATP = 1,2-di-(9Z-octadecenoyl)-sn-glycero-3-phosphate + ADP + H(+) [RHEA:40327]
  an N-acylsphing-4-enine + ATP = an N-acylsphing-4-enine 1-phosphate + ADP + H(+) [RHEA:17929]
  1-hexadecanoyl-sn-glycerol + ATP = 1-hexadecanoyl-sn-glycero-3-phosphate + ADP + H(+) [RHEA:43308]
  N-(hexanoyl)sphing-4-enine + ATP = N-hexanoylsphing-4-enine 1-phosphate + ADP + H(+) [RHEA:43312]
  2-(5Z,8Z,11Z,14Z-eicosatetraenoyl)-glycerol + ATP = 2-(5Z,8Z,11Z,14Z-eicosatetraenoyl)-sn-glycero-3-phosphate + ADP + H(+) [RHEA:43316]
  1-(9Z-octadecenoyl)-sn-glycerol + ATP = 1-(9Z-octadecenoyl)-sn-glycero-3-phosphate + ADP + H(+) [RHEA:41079]
  a 2-acylglycerol + ATP = a 2-acyl-sn-glycerol 3-phosphate + ADP + H(+) [RHEA:39847]
  a 1-acyl-sn-glycerol + ATP = a 1-acyl-sn-glycero-3-phosphate + ADP + H(+) [RHEA:33747]
  1-(5Z,8Z,11Z,14Z-eicosatetraenoyl)-sn-glycerol + ATP = 1-(5Z,8Z,11Z,14Z-eicosatetraenoyl)-sn-glycero-3-phosphate + ADP + H(+) [RHEA:43328]
  a monoacylglycerol + ATP = a monoacyl-sn-glycero-3-phosphate + ADP + H(+) [RHEA:19293]
Member: diacylglycerol kinase (ATP) (EC 2.7.1.107); acylglycerol kinase (EC 2.7.1.94); ceramide kinase (EC 2.7.1.138). Genes: agk (A0A672SQW7)
  a 1,2-diacyl-sn-glycerol + ATP = a 1,2-diacyl-sn-glycero-3-phosphate + ADP + H(+) [RHEA:10272]
  1,2-di-(9Z-octadecenoyl)-sn-glycerol + ATP = 1,2-di-(9Z-octadecenoyl)-sn-glycero-3-phosphate + ADP + H(+) [RHEA:40327]
  a 2-acylglycerol + ATP = a 2-acyl-sn-glycerol 3-phosphate + ADP + H(+) [RHEA:39847]
  a 1-acyl-sn-glycerol + ATP = a 1-acyl-sn-glycero-3-phosphate + ADP + H(+) [RHEA:33747]
  1-(5Z,8Z,11Z,14Z-eicosatetraenoyl)-sn-glycerol + ATP = 1-(5Z,8Z,11Z,14Z-eicosatetraenoyl)-sn-glycero-3-phosphate + ADP + H(+) [RHEA:43328]
  1-hexadecanoyl-sn-glycerol + ATP = 1-hexadecanoyl-sn-glycero-3-phosphate + ADP + H(+) [RHEA:43308]
  N-(hexanoyl)sphing-4-enine + ATP = N-hexanoylsphing-4-enine 1-phosphate + ADP + H(+) [RHEA:43312]
  2-(5Z,8Z,11Z,14Z-eicosatetraenoyl)-glycerol + ATP = 2-(5Z,8Z,11Z,14Z-eicosatetraenoyl)-sn-glycero-3-phosphate + ADP + H(+) [RHEA:43316]
  1-(9Z-octadecenoyl)-sn-glycerol + ATP = 1-(9Z-octadecenoyl)-sn-glycero-3-phosphate + ADP + H(+) [RHEA:41079]
  a monoacylglycerol + ATP = a monoacyl-sn-glycero-3-phosphate + ADP + H(+) [RHEA:19293]
  an N-acylsphing-4-enine + ATP = an N-acylsphing-4-enine 1-phosphate + ADP + H(+) [RHEA:17929]
Member: diacylglycerol kinase (ATP) (EC 2.7.1.107). Genes: LOC107569712 (A0A672M7Z2), LOC107559959 (A0A672P7M4), LOC107584029 (A0A672RD67), dgkza (A0A672SPD3)
  a 1,2-diacyl-sn-glycerol + ATP = a 1,2-diacyl-sn-glycero-3-phosphate + ADP + H(+) [RHEA:10272]
  1,2-di-(9Z-octadecenoyl)-sn-glycerol + ATP = 1,2-di-(9Z-octadecenoyl)-sn-glycero-3-phosphate + ADP + H(+) [RHEA:40327]
  1-octadecanoyl-2-(5Z,8Z,11Z,14Z-eicosatetraenoyl)-sn-glycerol + ATP = 1-octadecanoyl-2-(5Z,8Z,11Z,14Z-eicosatetraenoyl)-sn-glycero-3-phosphate + ADP + H(+) [RHEA:40323]
Member: diacylglycerol kinase (ATP) (EC 2.7.1.107). Genes: dgkab (A0A672K557), dgkb (A0A672LDT3), ENSSGRG00000019564.1 (A0A672MDR3), dgkaa (A0A672N8J7), LOC107594021 (A0A672NG78), LOC107555039 (A0A672PPB9), LOC107555347 (A0A672T6U2)
  a 1,2-diacyl-sn-glycerol + ATP = a 1,2-diacyl-sn-glycero-3-phosphate + ADP + H(+) [RHEA:10272]
  1,2-di-(9Z-octadecenoyl)-sn-glycerol + ATP = 1,2-di-(9Z-octadecenoyl)-sn-glycero-3-phosphate + ADP + H(+) [RHEA:40327]
  1-octadecanoyl-2-(5Z,8Z,11Z,14Z-eicosatetraenoyl)-sn-glycerol + ATP = 1-octadecanoyl-2-(5Z,8Z,11Z,14Z-eicosatetraenoyl)-sn-glycero-3-phosphate + ADP + H(+) [RHEA:40323]
  1,2-didecanoyl-sn-glycerol + ATP = 1,2-didecanoyl-sn-glycero-3-phosphate + ADP + H(+) [RHEA:43428]
Member: diacylglycerol kinase (ATP) (EC 2.7.1.107); alkylglycerol kinase (EC 2.7.1.93). Genes: dgkaa (A0A672MZW2)
  a 1,2-diacyl-sn-glycerol + ATP = a 1,2-diacyl-sn-glycero-3-phosphate + ADP + H(+) [RHEA:10272]
  1,2-di-(9Z-octadecenoyl)-sn-glycerol + ATP = 1,2-di-(9Z-octadecenoyl)-sn-glycero-3-phosphate + ADP + H(+) [RHEA:40327]
  1-octadecanoyl-2-(5Z,8Z,11Z,14Z-eicosatetraenoyl)-sn-glycerol + ATP = 1-octadecanoyl-2-(5Z,8Z,11Z,14Z-eicosatetraenoyl)-sn-glycero-3-phosphate + ADP + H(+) [RHEA:40323]
  1,2-didecanoyl-sn-glycerol + ATP = 1,2-didecanoyl-sn-glycero-3-phosphate + ADP + H(+) [RHEA:43428]
  a 1-O-alkyl-sn-glycerol + ATP = a 1-O-alkyl-sn-glycero-3-phosphate + ADP + H(+) [RHEA:16937]
  1-O-hexadecyl-sn-glycerol + ATP = 1-O-hexadecyl-sn-glycero-3-phosphate + ADP + H(+) [RHEA:41672]
  1-O-hexadecyl-2-acetyl-sn-glycerol + ATP = 1-O-hexadecyl-2-acetyl-sn-glycero-3-phosphate + ADP + H(+) [RHEA:41676]
  1-O-alkyl-2-acyl-sn-glycerol + ATP = 1-O-alkyl-2-acyl-sn-glycero-3-phosphate + ADP + H(+) [RHEA:44072]
  1-O-hexadecyl-2-(5Z,8Z,11Z,14Z-eicosatetraenoyl)-sn-glycerol + ATP = 1-O-hexadecyl-2-(5Z,8Z,11Z,14Z-eicosatetraenoyl)-sn-glycero-3-phosphate + ADP + H(+) [RHEA:40403]
  1-hexadecanoyl-2-(9Z-octadecenoyl)-sn-glycerol + ATP = 1-hexadecanoyl-2-(9Z-octadecenoyl)-sn-glycero-3-phosphate + ADP + H(+) [RHEA:43416]
  1-O-hexadecyl-2-(9Z-octadecenoyl)-sn-glycerol + ATP = 1-O-hexadecyl-2-(9Z-octadecenoyl)-sn-glycero-3-phosphate + ADP + H(+) [RHEA:40407]
  1,2-dihexadecanoyl-sn-glycerol + ATP = 1,2-dihexadecanoyl-sn-glycero-3-phosphate + ADP + H(+) [RHEA:63324]
  2-(9Z-octadecenoyl)-glycerol + ATP = 2-(9Z-octadecenoyl)-sn-glycero-3-phosphate + ADP + H(+) [RHEA:63328]
Member: diacylglycerol kinase (ATP) (EC 2.7.1.107); alkylglycerol kinase (EC 2.7.1.93). Genes: dgkaa (A0A672N826), LOC107594021 (A0A672NFS0)
  a 1,2-diacyl-sn-glycerol + ATP = a 1,2-diacyl-sn-glycero-3-phosphate + ADP + H(+) [RHEA:10272]
  1,2-di-(9Z-octadecenoyl)-sn-glycerol + ATP = 1,2-di-(9Z-octadecenoyl)-sn-glycero-3-phosphate + ADP + H(+) [RHEA:40327]
  1-octadecanoyl-2-(5Z,8Z,11Z,14Z-eicosatetraenoyl)-sn-glycerol + ATP = 1-octadecanoyl-2-(5Z,8Z,11Z,14Z-eicosatetraenoyl)-sn-glycero-3-phosphate + ADP + H(+) [RHEA:40323]
  1,2-didecanoyl-sn-glycerol + ATP = 1,2-didecanoyl-sn-glycero-3-phosphate + ADP + H(+) [RHEA:43428]
  a 1-O-alkyl-sn-glycerol + ATP = a 1-O-alkyl-sn-glycero-3-phosphate + ADP + H(+) [RHEA:16937]
  1-O-hexadecyl-sn-glycerol + ATP = 1-O-hexadecyl-sn-glycero-3-phosphate + ADP + H(+) [RHEA:41672]
  1-O-hexadecyl-2-acetyl-sn-glycerol + ATP = 1-O-hexadecyl-2-acetyl-sn-glycero-3-phosphate + ADP + H(+) [RHEA:41676]
  1-O-alkyl-2-acyl-sn-glycerol + ATP = 1-O-alkyl-2-acyl-sn-glycero-3-phosphate + ADP + H(+) [RHEA:44072]
  1-O-hexadecyl-2-(5Z,8Z,11Z,14Z-eicosatetraenoyl)-sn-glycerol + ATP = 1-O-hexadecyl-2-(5Z,8Z,11Z,14Z-eicosatetraenoyl)-sn-glycero-3-phosphate + ADP + H(+) [RHEA:40403]
  1-hexadecanoyl-2-(9Z-octadecenoyl)-sn-glycerol + ATP = 1-hexadecanoyl-2-(9Z-octadecenoyl)-sn-glycero-3-phosphate + ADP + H(+) [RHEA:43416]
  1-O-hexadecyl-2-(9Z-octadecenoyl)-sn-glycerol + ATP = 1-O-hexadecyl-2-(9Z-octadecenoyl)-sn-glycero-3-phosphate + ADP + H(+) [RHEA:40407]
  2-(9Z-octadecenoyl)-glycerol + ATP = 2-(9Z-octadecenoyl)-sn-glycero-3-phosphate + ADP + H(+) [RHEA:63328]
  1,2-dihexadecanoyl-sn-glycerol + ATP = 1,2-dihexadecanoyl-sn-glycero-3-phosphate + ADP + H(+) [RHEA:63324]
Member: diacylglycerol kinase (ATP) (EC 2.7.1.107); alkylglycerol kinase (EC 2.7.1.93). Genes: LOC107594021 (A0A672NL70)
  a 1,2-diacyl-sn-glycerol + ATP = a 1,2-diacyl-sn-glycero-3-phosphate + ADP + H(+) [RHEA:10272]
  1,2-di-(9Z-octadecenoyl)-sn-glycerol + ATP = 1,2-di-(9Z-octadecenoyl)-sn-glycero-3-phosphate + ADP + H(+) [RHEA:40327]
  1-octadecanoyl-2-(5Z,8Z,11Z,14Z-eicosatetraenoyl)-sn-glycerol + ATP = 1-octadecanoyl-2-(5Z,8Z,11Z,14Z-eicosatetraenoyl)-sn-glycero-3-phosphate + ADP + H(+) [RHEA:40323]
  1,2-didecanoyl-sn-glycerol + ATP = 1,2-didecanoyl-sn-glycero-3-phosphate + ADP + H(+) [RHEA:43428]
  a 1-O-alkyl-sn-glycerol + ATP = a 1-O-alkyl-sn-glycero-3-phosphate + ADP + H(+) [RHEA:16937]
  1-O-alkyl-2-acyl-sn-glycerol + ATP = 1-O-alkyl-2-acyl-sn-glycero-3-phosphate + ADP + H(+) [RHEA:44072]
  1-O-hexadecyl-sn-glycerol + ATP = 1-O-hexadecyl-sn-glycero-3-phosphate + ADP + H(+) [RHEA:41672]
  1-O-hexadecyl-2-acetyl-sn-glycerol + ATP = 1-O-hexadecyl-2-acetyl-sn-glycero-3-phosphate + ADP + H(+) [RHEA:41676]
  1-O-hexadecyl-2-(5Z,8Z,11Z,14Z-eicosatetraenoyl)-sn-glycerol + ATP = 1-O-hexadecyl-2-(5Z,8Z,11Z,14Z-eicosatetraenoyl)-sn-glycero-3-phosphate + ADP + H(+) [RHEA:40403]
  1-hexadecanoyl-2-(9Z-octadecenoyl)-sn-glycerol + ATP = 1-hexadecanoyl-2-(9Z-octadecenoyl)-sn-glycero-3-phosphate + ADP + H(+) [RHEA:43416]
  1-O-hexadecyl-2-(9Z-octadecenoyl)-sn-glycerol + ATP = 1-O-hexadecyl-2-(9Z-octadecenoyl)-sn-glycero-3-phosphate + ADP + H(+) [RHEA:40407]
  1,2-dihexadecanoyl-sn-glycerol + ATP = 1,2-dihexadecanoyl-sn-glycero-3-phosphate + ADP + H(+) [RHEA:63324]
  2-(9Z-octadecenoyl)-glycerol + ATP = 2-(9Z-octadecenoyl)-sn-glycero-3-phosphate + ADP + H(+) [RHEA:63328]
Member: diacylglycerol kinase (ATP) (EC 2.7.1.107); alkylglycerol kinase (EC 2.7.1.93). Genes: dgkza (A0A672SPY8)
  a 1,2-diacyl-sn-glycerol + ATP = a 1,2-diacyl-sn-glycero-3-phosphate + ADP + H(+) [RHEA:10272]
  1,2-di-(9Z-octadecenoyl)-sn-glycerol + ATP = 1,2-di-(9Z-octadecenoyl)-sn-glycero-3-phosphate + ADP + H(+) [RHEA:40327]
  1-octadecanoyl-2-(5Z,8Z,11Z,14Z-eicosatetraenoyl)-sn-glycerol + ATP = 1-octadecanoyl-2-(5Z,8Z,11Z,14Z-eicosatetraenoyl)-sn-glycero-3-phosphate + ADP + H(+) [RHEA:40323]
  1,2-didecanoyl-sn-glycerol + ATP = 1,2-didecanoyl-sn-glycero-3-phosphate + ADP + H(+) [RHEA:43428]
  a 1-O-alkyl-sn-glycerol + ATP = a 1-O-alkyl-sn-glycero-3-phosphate + ADP + H(+) [RHEA:16937]
  1-O-alkyl-2-acyl-sn-glycerol + ATP = 1-O-alkyl-2-acyl-sn-glycero-3-phosphate + ADP + H(+) [RHEA:44072]
  1-O-hexadecyl-2-acetyl-sn-glycerol + ATP = 1-O-hexadecyl-2-acetyl-sn-glycero-3-phosphate + ADP + H(+) [RHEA:41676]
  1-O-hexadecyl-sn-glycerol + ATP = 1-O-hexadecyl-sn-glycero-3-phosphate + ADP + H(+) [RHEA:41672]
  1-O-hexadecyl-2-(5Z,8Z,11Z,14Z-eicosatetraenoyl)-sn-glycerol + ATP = 1-O-hexadecyl-2-(5Z,8Z,11Z,14Z-eicosatetraenoyl)-sn-glycero-3-phosphate + ADP + H(+) [RHEA:40403]
  1-hexadecanoyl-2-(9Z-octadecenoyl)-sn-glycerol + ATP = 1-hexadecanoyl-2-(9Z-octadecenoyl)-sn-glycero-3-phosphate + ADP + H(+) [RHEA:43416]
  1-O-hexadecyl-2-(9Z-octadecenoyl)-sn-glycerol + ATP = 1-O-hexadecyl-2-(9Z-octadecenoyl)-sn-glycero-3-phosphate + ADP + H(+) [RHEA:40407]
  1-eicosanoyl-2-(5Z,8Z,11Z,14Z)-eicosatetraenoyl-sn-glycerol + ATP = 1-eicosanoyl-2-(5Z,8Z,11Z,14Z)-eicosatetraenoyl-sn-glycero-3-phosphate + ADP + H(+) [RHEA:40331]
  1-hexadecanoyl-2-(5Z,8Z,11Z,14Z-eicosatetraenoyl)-sn-glycerol + ATP = 1-hexadecanoyl-2-(5Z,8Z,11Z,14Z-eicosatetraenoyl)-sn-glycero-3-phosphate + ADP + H(+) [RHEA:40335]
  1,2-di-(5Z,8Z,11Z,14Z)-eicosatetraenoyl-sn-glycerol + ATP = 1,2-di-(5Z,8Z,11Z,14Z)-eicosatetraenoyl-sn-glycero-3-phosphate + ADP + H(+) [RHEA:40351]
  1-octadecanoyl-2-(4Z,7Z,10Z,13Z,16Z,19Z-docosahexaenoyl)-sn-glycerol + ATP = 1-octadecanoyl-2-(4Z,7Z,10Z,13Z,16Z,19Z-docosahexaenoyl)-sn-glycero-3-phosphate + ADP + H(+) [RHEA:40359]
  1,2-ditetradecanoyl-sn-glycerol + ATP = 1,2-ditetradecanoyl-sn-glycero-3-phosphate + ADP + H(+) [RHEA:43444]
  1-(9Z-octadecenoyl)-2-hexadecanoyl-sn-glycerol + ATP = 1-(9Z)-octadecenoyl-2-hexadecanoyl-sn-glycero-3-phosphate + ADP + H(+) [RHEA:43420]
  1-octadecanoyl-2-(9Z-octadecenoyl)-sn-glycerol + ATP = 1-octadecanoyl-2-(9Z-octadecenoyl)-sn-glycero-3-phosphate + ADP + H(+) [RHEA:43424]
Member: diacylglycerol kinase (ATP) (EC 2.7.1.107); alkylglycerol kinase (EC 2.7.1.93). Genes: LOC107569712 (A0A672M9L1)
  a 1,2-diacyl-sn-glycerol + ATP = a 1,2-diacyl-sn-glycero-3-phosphate + ADP + H(+) [RHEA:10272]
  1,2-di-(9Z-octadecenoyl)-sn-glycerol + ATP = 1,2-di-(9Z-octadecenoyl)-sn-glycero-3-phosphate + ADP + H(+) [RHEA:40327]
  1-octadecanoyl-2-(5Z,8Z,11Z,14Z-eicosatetraenoyl)-sn-glycerol + ATP = 1-octadecanoyl-2-(5Z,8Z,11Z,14Z-eicosatetraenoyl)-sn-glycero-3-phosphate + ADP + H(+) [RHEA:40323]
  1,2-didecanoyl-sn-glycerol + ATP = 1,2-didecanoyl-sn-glycero-3-phosphate + ADP + H(+) [RHEA:43428]
  1-O-hexadecyl-sn-glycerol + ATP = 1-O-hexadecyl-sn-glycero-3-phosphate + ADP + H(+) [RHEA:41672]
  1-O-hexadecyl-2-acetyl-sn-glycerol + ATP = 1-O-hexadecyl-2-acetyl-sn-glycero-3-phosphate + ADP + H(+) [RHEA:41676]
  1-O-alkyl-2-acyl-sn-glycerol + ATP = 1-O-alkyl-2-acyl-sn-glycero-3-phosphate + ADP + H(+) [RHEA:44072]
  a 1-O-alkyl-sn-glycerol + ATP = a 1-O-alkyl-sn-glycero-3-phosphate + ADP + H(+) [RHEA:16937]
  1-O-hexadecyl-2-(5Z,8Z,11Z,14Z-eicosatetraenoyl)-sn-glycerol + ATP = 1-O-hexadecyl-2-(5Z,8Z,11Z,14Z-eicosatetraenoyl)-sn-glycero-3-phosphate + ADP + H(+) [RHEA:40403]
  1-hexadecanoyl-2-(9Z-octadecenoyl)-sn-glycerol + ATP = 1-hexadecanoyl-2-(9Z-octadecenoyl)-sn-glycero-3-phosphate + ADP + H(+) [RHEA:43416]
  1-O-hexadecyl-2-(9Z-octadecenoyl)-sn-glycerol + ATP = 1-O-hexadecyl-2-(9Z-octadecenoyl)-sn-glycero-3-phosphate + ADP + H(+) [RHEA:40407]
  1,2-di-(5Z,8Z,11Z,14Z)-eicosatetraenoyl-sn-glycerol + ATP = 1,2-di-(5Z,8Z,11Z,14Z)-eicosatetraenoyl-sn-glycero-3-phosphate + ADP + H(+) [RHEA:40351]
  1-eicosanoyl-2-(5Z,8Z,11Z,14Z)-eicosatetraenoyl-sn-glycerol + ATP = 1-eicosanoyl-2-(5Z,8Z,11Z,14Z)-eicosatetraenoyl-sn-glycero-3-phosphate + ADP + H(+) [RHEA:40331]
  1-hexadecanoyl-2-(5Z,8Z,11Z,14Z-eicosatetraenoyl)-sn-glycerol + ATP = 1-hexadecanoyl-2-(5Z,8Z,11Z,14Z-eicosatetraenoyl)-sn-glycero-3-phosphate + ADP + H(+) [RHEA:40335]
  1-(9Z-octadecenoyl)-2-hexadecanoyl-sn-glycerol + ATP = 1-(9Z)-octadecenoyl-2-hexadecanoyl-sn-glycero-3-phosphate + ADP + H(+) [RHEA:43420]
  1-octadecanoyl-2-(4Z,7Z,10Z,13Z,16Z,19Z-docosahexaenoyl)-sn-glycerol + ATP = 1-octadecanoyl-2-(4Z,7Z,10Z,13Z,16Z,19Z-docosahexaenoyl)-sn-glycero-3-phosphate + ADP + H(+) [RHEA:40359]
  1-octadecanoyl-2-(9Z-octadecenoyl)-sn-glycerol + ATP = 1-octadecanoyl-2-(9Z-octadecenoyl)-sn-glycero-3-phosphate + ADP + H(+) [RHEA:43424]
  1,2-ditetradecanoyl-sn-glycerol + ATP = 1,2-ditetradecanoyl-sn-glycero-3-phosphate + ADP + H(+) [RHEA:43444]
Member: diacylglycerol kinase (ATP) (EC 2.7.1.107); alkylglycerol kinase (EC 2.7.1.93). Genes: LOC107594021 (A0A672NKN8)
  a 1,2-diacyl-sn-glycerol + ATP = a 1,2-diacyl-sn-glycero-3-phosphate + ADP + H(+) [RHEA:10272]
  1,2-di-(9Z-octadecenoyl)-sn-glycerol + ATP = 1,2-di-(9Z-octadecenoyl)-sn-glycero-3-phosphate + ADP + H(+) [RHEA:40327]
  1-octadecanoyl-2-(5Z,8Z,11Z,14Z-eicosatetraenoyl)-sn-glycerol + ATP = 1-octadecanoyl-2-(5Z,8Z,11Z,14Z-eicosatetraenoyl)-sn-glycero-3-phosphate + ADP + H(+) [RHEA:40323]
  1,2-didecanoyl-sn-glycerol + ATP = 1,2-didecanoyl-sn-glycero-3-phosphate + ADP + H(+) [RHEA:43428]
  1-O-hexadecyl-sn-glycerol + ATP = 1-O-hexadecyl-sn-glycero-3-phosphate + ADP + H(+) [RHEA:41672]
  1-O-alkyl-2-acyl-sn-glycerol + ATP = 1-O-alkyl-2-acyl-sn-glycero-3-phosphate + ADP + H(+) [RHEA:44072]
  1-O-hexadecyl-2-acetyl-sn-glycerol + ATP = 1-O-hexadecyl-2-acetyl-sn-glycero-3-phosphate + ADP + H(+) [RHEA:41676]
  a 1-O-alkyl-sn-glycerol + ATP = a 1-O-alkyl-sn-glycero-3-phosphate + ADP + H(+) [RHEA:16937]
  1-O-hexadecyl-2-(5Z,8Z,11Z,14Z-eicosatetraenoyl)-sn-glycerol + ATP = 1-O-hexadecyl-2-(5Z,8Z,11Z,14Z-eicosatetraenoyl)-sn-glycero-3-phosphate + ADP + H(+) [RHEA:40403]
  1-hexadecanoyl-2-(9Z-octadecenoyl)-sn-glycerol + ATP = 1-hexadecanoyl-2-(9Z-octadecenoyl)-sn-glycero-3-phosphate + ADP + H(+) [RHEA:43416]
  1-O-hexadecyl-2-(9Z-octadecenoyl)-sn-glycerol + ATP = 1-O-hexadecyl-2-(9Z-octadecenoyl)-sn-glycero-3-phosphate + ADP + H(+) [RHEA:40407]
  1,2-dihexadecanoyl-sn-glycerol + ATP = 1,2-dihexadecanoyl-sn-glycero-3-phosphate + ADP + H(+) [RHEA:63324]
  2-(9Z-octadecenoyl)-glycerol + ATP = 2-(9Z-octadecenoyl)-sn-glycero-3-phosphate + ADP + H(+) [RHEA:63328]
Member: diacylglycerol kinase (ATP) (EC 2.7.1.107); alkylglycerol kinase (EC 2.7.1.93). Genes: LOC107594021 (A0A672NFY6)
  a 1,2-diacyl-sn-glycerol + ATP = a 1,2-diacyl-sn-glycero-3-phosphate + ADP + H(+) [RHEA:10272]
  1,2-di-(9Z-octadecenoyl)-sn-glycerol + ATP = 1,2-di-(9Z-octadecenoyl)-sn-glycero-3-phosphate + ADP + H(+) [RHEA:40327]
  1-octadecanoyl-2-(5Z,8Z,11Z,14Z-eicosatetraenoyl)-sn-glycerol + ATP = 1-octadecanoyl-2-(5Z,8Z,11Z,14Z-eicosatetraenoyl)-sn-glycero-3-phosphate + ADP + H(+) [RHEA:40323]
  1,2-didecanoyl-sn-glycerol + ATP = 1,2-didecanoyl-sn-glycero-3-phosphate + ADP + H(+) [RHEA:43428]
  1-O-hexadecyl-2-acetyl-sn-glycerol + ATP = 1-O-hexadecyl-2-acetyl-sn-glycero-3-phosphate + ADP + H(+) [RHEA:41676]
  a 1-O-alkyl-sn-glycerol + ATP = a 1-O-alkyl-sn-glycero-3-phosphate + ADP + H(+) [RHEA:16937]
  1-O-hexadecyl-sn-glycerol + ATP = 1-O-hexadecyl-sn-glycero-3-phosphate + ADP + H(+) [RHEA:41672]
  1-O-alkyl-2-acyl-sn-glycerol + ATP = 1-O-alkyl-2-acyl-sn-glycero-3-phosphate + ADP + H(+) [RHEA:44072]
  1-O-hexadecyl-2-(9Z-octadecenoyl)-sn-glycerol + ATP = 1-O-hexadecyl-2-(9Z-octadecenoyl)-sn-glycero-3-phosphate + ADP + H(+) [RHEA:40407]
  1-O-hexadecyl-2-(5Z,8Z,11Z,14Z-eicosatetraenoyl)-sn-glycerol + ATP = 1-O-hexadecyl-2-(5Z,8Z,11Z,14Z-eicosatetraenoyl)-sn-glycero-3-phosphate + ADP + H(+) [RHEA:40403]
  1-hexadecanoyl-2-(9Z-octadecenoyl)-sn-glycerol + ATP = 1-hexadecanoyl-2-(9Z-octadecenoyl)-sn-glycero-3-phosphate + ADP + H(+) [RHEA:43416]
  2-(9Z-octadecenoyl)-glycerol + ATP = 2-(9Z-octadecenoyl)-sn-glycero-3-phosphate + ADP + H(+) [RHEA:63328]
  1,2-dihexadecanoyl-sn-glycerol + ATP = 1,2-dihexadecanoyl-sn-glycero-3-phosphate + ADP + H(+) [RHEA:63324]
Member: diacylglycerol kinase (ATP) (EC 2.7.1.107); alkylglycerol kinase (EC 2.7.1.93). Genes: dgkaa (A0A672N241)
  a 1,2-diacyl-sn-glycerol + ATP = a 1,2-diacyl-sn-glycero-3-phosphate + ADP + H(+) [RHEA:10272]
  1,2-di-(9Z-octadecenoyl)-sn-glycerol + ATP = 1,2-di-(9Z-octadecenoyl)-sn-glycero-3-phosphate + ADP + H(+) [RHEA:40327]
  1-octadecanoyl-2-(5Z,8Z,11Z,14Z-eicosatetraenoyl)-sn-glycerol + ATP = 1-octadecanoyl-2-(5Z,8Z,11Z,14Z-eicosatetraenoyl)-sn-glycero-3-phosphate + ADP + H(+) [RHEA:40323]
  1,2-didecanoyl-sn-glycerol + ATP = 1,2-didecanoyl-sn-glycero-3-phosphate + ADP + H(+) [RHEA:43428]
  1-O-hexadecyl-2-acetyl-sn-glycerol + ATP = 1-O-hexadecyl-2-acetyl-sn-glycero-3-phosphate + ADP + H(+) [RHEA:41676]
  1-O-hexadecyl-sn-glycerol + ATP = 1-O-hexadecyl-sn-glycero-3-phosphate + ADP + H(+) [RHEA:41672]
  a 1-O-alkyl-sn-glycerol + ATP = a 1-O-alkyl-sn-glycero-3-phosphate + ADP + H(+) [RHEA:16937]
  1-O-alkyl-2-acyl-sn-glycerol + ATP = 1-O-alkyl-2-acyl-sn-glycero-3-phosphate + ADP + H(+) [RHEA:44072]
  1-O-hexadecyl-2-(5Z,8Z,11Z,14Z-eicosatetraenoyl)-sn-glycerol + ATP = 1-O-hexadecyl-2-(5Z,8Z,11Z,14Z-eicosatetraenoyl)-sn-glycero-3-phosphate + ADP + H(+) [RHEA:40403]
  1-hexadecanoyl-2-(9Z-octadecenoyl)-sn-glycerol + ATP = 1-hexadecanoyl-2-(9Z-octadecenoyl)-sn-glycero-3-phosphate + ADP + H(+) [RHEA:43416]
  1-O-hexadecyl-2-(9Z-octadecenoyl)-sn-glycerol + ATP = 1-O-hexadecyl-2-(9Z-octadecenoyl)-sn-glycero-3-phosphate + ADP + H(+) [RHEA:40407]
  2-(9Z-octadecenoyl)-glycerol + ATP = 2-(9Z-octadecenoyl)-sn-glycero-3-phosphate + ADP + H(+) [RHEA:63328]
  1,2-dihexadecanoyl-sn-glycerol + ATP = 1,2-dihexadecanoyl-sn-glycero-3-phosphate + ADP + H(+) [RHEA:63324]
Member: diacylglycerol kinase (ATP) (EC 2.7.1.107); alkylglycerol kinase (EC 2.7.1.93). Genes: LOC107569712 (A0A672MDM7)
  a 1,2-diacyl-sn-glycerol + ATP = a 1,2-diacyl-sn-glycero-3-phosphate + ADP + H(+) [RHEA:10272]
  1,2-di-(9Z-octadecenoyl)-sn-glycerol + ATP = 1,2-di-(9Z-octadecenoyl)-sn-glycero-3-phosphate + ADP + H(+) [RHEA:40327]
  1-octadecanoyl-2-(5Z,8Z,11Z,14Z-eicosatetraenoyl)-sn-glycerol + ATP = 1-octadecanoyl-2-(5Z,8Z,11Z,14Z-eicosatetraenoyl)-sn-glycero-3-phosphate + ADP + H(+) [RHEA:40323]
  1,2-didecanoyl-sn-glycerol + ATP = 1,2-didecanoyl-sn-glycero-3-phosphate + ADP + H(+) [RHEA:43428]
  1-O-alkyl-2-acyl-sn-glycerol + ATP = 1-O-alkyl-2-acyl-sn-glycero-3-phosphate + ADP + H(+) [RHEA:44072]
  a 1-O-alkyl-sn-glycerol + ATP = a 1-O-alkyl-sn-glycero-3-phosphate + ADP + H(+) [RHEA:16937]
  1-O-hexadecyl-sn-glycerol + ATP = 1-O-hexadecyl-sn-glycero-3-phosphate + ADP + H(+) [RHEA:41672]
  1-O-hexadecyl-2-acetyl-sn-glycerol + ATP = 1-O-hexadecyl-2-acetyl-sn-glycero-3-phosphate + ADP + H(+) [RHEA:41676]
  1-O-hexadecyl-2-(5Z,8Z,11Z,14Z-eicosatetraenoyl)-sn-glycerol + ATP = 1-O-hexadecyl-2-(5Z,8Z,11Z,14Z-eicosatetraenoyl)-sn-glycero-3-phosphate + ADP + H(+) [RHEA:40403]
  1-hexadecanoyl-2-(9Z-octadecenoyl)-sn-glycerol + ATP = 1-hexadecanoyl-2-(9Z-octadecenoyl)-sn-glycero-3-phosphate + ADP + H(+) [RHEA:43416]
  1-O-hexadecyl-2-(9Z-octadecenoyl)-sn-glycerol + ATP = 1-O-hexadecyl-2-(9Z-octadecenoyl)-sn-glycero-3-phosphate + ADP + H(+) [RHEA:40407]
  1-hexadecanoyl-2-(5Z,8Z,11Z,14Z-eicosatetraenoyl)-sn-glycerol + ATP = 1-hexadecanoyl-2-(5Z,8Z,11Z,14Z-eicosatetraenoyl)-sn-glycero-3-phosphate + ADP + H(+) [RHEA:40335]
  1,2-di-(5Z,8Z,11Z,14Z)-eicosatetraenoyl-sn-glycerol + ATP = 1,2-di-(5Z,8Z,11Z,14Z)-eicosatetraenoyl-sn-glycero-3-phosphate + ADP + H(+) [RHEA:40351]
  1-eicosanoyl-2-(5Z,8Z,11Z,14Z)-eicosatetraenoyl-sn-glycerol + ATP = 1-eicosanoyl-2-(5Z,8Z,11Z,14Z)-eicosatetraenoyl-sn-glycero-3-phosphate + ADP + H(+) [RHEA:40331]
  1-octadecanoyl-2-(9Z-octadecenoyl)-sn-glycerol + ATP = 1-octadecanoyl-2-(9Z-octadecenoyl)-sn-glycero-3-phosphate + ADP + H(+) [RHEA:43424]
  1-octadecanoyl-2-(4Z,7Z,10Z,13Z,16Z,19Z-docosahexaenoyl)-sn-glycerol + ATP = 1-octadecanoyl-2-(4Z,7Z,10Z,13Z,16Z,19Z-docosahexaenoyl)-sn-glycero-3-phosphate + ADP + H(+) [RHEA:40359]
  1,2-ditetradecanoyl-sn-glycerol + ATP = 1,2-ditetradecanoyl-sn-glycero-3-phosphate + ADP + H(+) [RHEA:43444]
  1-(9Z-octadecenoyl)-2-hexadecanoyl-sn-glycerol + ATP = 1-(9Z)-octadecenoyl-2-hexadecanoyl-sn-glycero-3-phosphate + ADP + H(+) [RHEA:43420]
Member: diacylglycerol kinase (ATP) (EC 2.7.1.107); alkylglycerol kinase (EC 2.7.1.93). Genes: dgkaa (A0A672N2A6)
  a 1,2-diacyl-sn-glycerol + ATP = a 1,2-diacyl-sn-glycero-3-phosphate + ADP + H(+) [RHEA:10272]
  1,2-di-(9Z-octadecenoyl)-sn-glycerol + ATP = 1,2-di-(9Z-octadecenoyl)-sn-glycero-3-phosphate + ADP + H(+) [RHEA:40327]
  1-octadecanoyl-2-(5Z,8Z,11Z,14Z-eicosatetraenoyl)-sn-glycerol + ATP = 1-octadecanoyl-2-(5Z,8Z,11Z,14Z-eicosatetraenoyl)-sn-glycero-3-phosphate + ADP + H(+) [RHEA:40323]
  1,2-didecanoyl-sn-glycerol + ATP = 1,2-didecanoyl-sn-glycero-3-phosphate + ADP + H(+) [RHEA:43428]
  1-O-alkyl-2-acyl-sn-glycerol + ATP = 1-O-alkyl-2-acyl-sn-glycero-3-phosphate + ADP + H(+) [RHEA:44072]
  a 1-O-alkyl-sn-glycerol + ATP = a 1-O-alkyl-sn-glycero-3-phosphate + ADP + H(+) [RHEA:16937]
  1-O-hexadecyl-sn-glycerol + ATP = 1-O-hexadecyl-sn-glycero-3-phosphate + ADP + H(+) [RHEA:41672]
  1-O-hexadecyl-2-acetyl-sn-glycerol + ATP = 1-O-hexadecyl-2-acetyl-sn-glycero-3-phosphate + ADP + H(+) [RHEA:41676]
  1-O-hexadecyl-2-(5Z,8Z,11Z,14Z-eicosatetraenoyl)-sn-glycerol + ATP = 1-O-hexadecyl-2-(5Z,8Z,11Z,14Z-eicosatetraenoyl)-sn-glycero-3-phosphate + ADP + H(+) [RHEA:40403]
  1-hexadecanoyl-2-(9Z-octadecenoyl)-sn-glycerol + ATP = 1-hexadecanoyl-2-(9Z-octadecenoyl)-sn-glycero-3-phosphate + ADP + H(+) [RHEA:43416]
  1-O-hexadecyl-2-(9Z-octadecenoyl)-sn-glycerol + ATP = 1-O-hexadecyl-2-(9Z-octadecenoyl)-sn-glycero-3-phosphate + ADP + H(+) [RHEA:40407]
  1,2-dihexadecanoyl-sn-glycerol + ATP = 1,2-dihexadecanoyl-sn-glycero-3-phosphate + ADP + H(+) [RHEA:63324]
  2-(9Z-octadecenoyl)-glycerol + ATP = 2-(9Z-octadecenoyl)-sn-glycero-3-phosphate + ADP + H(+) [RHEA:63328]
Member: diacylglycerol kinase (ATP) (EC 2.7.1.107); alkylglycerol kinase (EC 2.7.1.93). Genes: dgkaa (A0A672N2H0)
  a 1,2-diacyl-sn-glycerol + ATP = a 1,2-diacyl-sn-glycero-3-phosphate + ADP + H(+) [RHEA:10272]
  1,2-di-(9Z-octadecenoyl)-sn-glycerol + ATP = 1,2-di-(9Z-octadecenoyl)-sn-glycero-3-phosphate + ADP + H(+) [RHEA:40327]
  1-octadecanoyl-2-(5Z,8Z,11Z,14Z-eicosatetraenoyl)-sn-glycerol + ATP = 1-octadecanoyl-2-(5Z,8Z,11Z,14Z-eicosatetraenoyl)-sn-glycero-3-phosphate + ADP + H(+) [RHEA:40323]
  1,2-didecanoyl-sn-glycerol + ATP = 1,2-didecanoyl-sn-glycero-3-phosphate + ADP + H(+) [RHEA:43428]
  1-O-alkyl-2-acyl-sn-glycerol + ATP = 1-O-alkyl-2-acyl-sn-glycero-3-phosphate + ADP + H(+) [RHEA:44072]
  a 1-O-alkyl-sn-glycerol + ATP = a 1-O-alkyl-sn-glycero-3-phosphate + ADP + H(+) [RHEA:16937]
  1-O-hexadecyl-2-acetyl-sn-glycerol + ATP = 1-O-hexadecyl-2-acetyl-sn-glycero-3-phosphate + ADP + H(+) [RHEA:41676]
  1-O-hexadecyl-sn-glycerol + ATP = 1-O-hexadecyl-sn-glycero-3-phosphate + ADP + H(+) [RHEA:41672]
  1-O-hexadecyl-2-(5Z,8Z,11Z,14Z-eicosatetraenoyl)-sn-glycerol + ATP = 1-O-hexadecyl-2-(5Z,8Z,11Z,14Z-eicosatetraenoyl)-sn-glycero-3-phosphate + ADP + H(+) [RHEA:40403]
  1-hexadecanoyl-2-(9Z-octadecenoyl)-sn-glycerol + ATP = 1-hexadecanoyl-2-(9Z-octadecenoyl)-sn-glycero-3-phosphate + ADP + H(+) [RHEA:43416]
  1-O-hexadecyl-2-(9Z-octadecenoyl)-sn-glycerol + ATP = 1-O-hexadecyl-2-(9Z-octadecenoyl)-sn-glycero-3-phosphate + ADP + H(+) [RHEA:40407]
  1,2-dihexadecanoyl-sn-glycerol + ATP = 1,2-dihexadecanoyl-sn-glycero-3-phosphate + ADP + H(+) [RHEA:63324]
  2-(9Z-octadecenoyl)-glycerol + ATP = 2-(9Z-octadecenoyl)-sn-glycero-3-phosphate + ADP + H(+) [RHEA:63328]
Member: diacylglycerol kinase (ATP) (EC 2.7.1.107). Genes: dgke (A0A672QVS6)
  a 1,2-diacyl-sn-glycerol + ATP = a 1,2-diacyl-sn-glycero-3-phosphate + ADP + H(+) [RHEA:10272]
  1,2-di-(9Z-octadecenoyl)-sn-glycerol + ATP = 1,2-di-(9Z-octadecenoyl)-sn-glycero-3-phosphate + ADP + H(+) [RHEA:40327]
  1-octadecanoyl-2-(9Z,12Z)-octadecadienoyl-sn-glycerol + ATP = 1-octadecanoyl-2-(9Z,12Z-octadecadienoyl)-sn-glycero-3-phosphate + ADP + H(+) [RHEA:40339]
  1-eicosanoyl-2-(5Z,8Z,11Z,14Z)-eicosatetraenoyl-sn-glycerol + ATP = 1-eicosanoyl-2-(5Z,8Z,11Z,14Z)-eicosatetraenoyl-sn-glycero-3-phosphate + ADP + H(+) [RHEA:40331]
  1-hexadecanoyl-2-(5Z,8Z,11Z,14Z-eicosatetraenoyl)-sn-glycerol + ATP = 1-hexadecanoyl-2-(5Z,8Z,11Z,14Z-eicosatetraenoyl)-sn-glycero-3-phosphate + ADP + H(+) [RHEA:40335]
  1,2-di-(5Z,8Z,11Z,14Z)-eicosatetraenoyl-sn-glycerol + ATP = 1,2-di-(5Z,8Z,11Z,14Z)-eicosatetraenoyl-sn-glycero-3-phosphate + ADP + H(+) [RHEA:40351]
  1,2-di-(9Z,12Z-octadecadienoyl)-sn-glycerol + ATP = 1,2-di-(9Z,12Z-octadecadienoyl)-sn-glycero-3-phosphate + ADP + H(+) [RHEA:40355]
